One subsystem of AGORA2 Alistipes indistinctus YIT 12060, a genome-scale metabolic model of Alistipes indistinctus YIT 12060, version 2.01: 18 reactions and 4 genes.

1. Hydrolysis of L-alanyl-L-aspartate, EC 3.4.11.23
   L-alanyl-L-aspartate + H2O <=> L-alanine + L-aspartate  (cytosol)
   Genes: g.27472.CDS.332 or g.27472.CDS.1139 or (g.27472.CDS.1586 or g.27472.CDS.2400)

2. Hydrolysis of L-alanyl-L-glutamine, EC 3.4.11.23
   L-alanyl-L-glutamine + H2O <=> L-alanine + L-glutamine  (cytosol)
   Genes: g.27472.CDS.332 or g.27472.CDS.1139 or (g.27472.CDS.2400 or g.27472.CDS.1586)

3. Hydrolysis of L-alanyl-L-glutamate, EC 3.4.11.23
   L-alanyl-L-glutamate + H2O <=> L-alanine + L-glutamate  (cytosol)
   Genes: g.27472.CDS.332 or g.27472.CDS.1139 or (g.27472.CDS.1586 or g.27472.CDS.2400)

4. Hydrolysis of L-alanylglycine, EC 3.4.11.23
   L-alanylglycine + H2O <=> L-alanine + Glycine  (cytosol)
   Genes: g.27472.CDS.332 or g.27472.CDS.1139 or (g.27472.CDS.1586 or g.27472.CDS.2400)

5. Hydrolysis of L-alanyl-L-histidine, EC 3.4.11.23
   L-alanyl-L-histidine + H2O <=> L-alanine + L-histidine  (cytosol)
   Genes: g.27472.CDS.332 or g.27472.CDS.1139 or (g.27472.CDS.2400 or g.27472.CDS.1586)

6. Hydrolysis of L-alanyl-L-leucine, EC 3.4.11.23
   L-alanyl-L-leucine + H2O <=> L-alanine + L-leucine  (cytosol)
   Genes: g.27472.CDS.332 or g.27472.CDS.1139 or (g.27472.CDS.2400 or g.27472.CDS.1586)

7. Hydrolysis of L-alanyl-L-threonine, EC 3.4.11.23
   L-alanyl-L-threonine + H2O <=> L-alanine + L-threonine  (cytosol)
   Genes: g.27472.CDS.332 or g.27472.CDS.1139 or (g.27472.CDS.2400 or g.27472.CDS.1586)

8. Hydrolysis of L-methionyl-L-alanine, EC 3.4.11.23
   H2O + L-methionyl-L-alanine <=> L-alanine + L-methionine  (cytosol)
   Genes: g.27472.CDS.332 or g.27472.CDS.1139 or (g.27472.CDS.1586 or g.27472.CDS.2400)

9. Hydrolysis of Glycyl-L-methionine, EC 3.4.11.23
   Glycyl-L-methionine + H2O <=> Glycine + L-methionine  (cytosol)
   Genes: g.27472.CDS.332 or g.27472.CDS.1139 or (g.27472.CDS.2400 or g.27472.CDS.1586)

10. Hydrolysis of Glycyl-L-asparagine, EC 3.4.11.23
   Glycyl-L-asparagine + H2O <=> L-asparagine + Glycine  (cytosol)
   Genes: g.27472.CDS.332 or g.27472.CDS.1139 or (g.27472.CDS.2400 or g.27472.CDS.1586)

11. Hydrolysis of Glycyl-L-aspartate, EC 3.4.11.23
   Glycyl-L-aspartate + H2O <=> L-aspartate + Glycine  (cytosol)
   Genes: g.27472.CDS.332 or g.27472.CDS.1139 or (g.27472.CDS.1586 or g.27472.CDS.2400)

12. Hydrolysis of Glycyl-L-glutamine, EC 3.4.11.23
   Glycyl-L-glutamine + H2O <=> L-glutamine + Glycine  (cytosol)
   Genes: g.27472.CDS.332 or g.27472.CDS.1139 or (g.27472.CDS.2400 or g.27472.CDS.1586)

13. Hydrolysis of Glycyl-L-glutamate, EC 3.4.11.23
   Glycyl-L-glutamate + H2O <=> L-glutamate + Glycine  (cytosol)
   Genes: g.27472.CDS.332 or g.27472.CDS.1139 or (g.27472.CDS.2400 or g.27472.CDS.1586)

14. Hydrolysis of Glycylleucine, EC 3.4.11.2
   Glycylleucine + H2O <=> Glycine + L-leucine  (cytosol)
   Genes: g.27472.CDS.332 or g.27472.CDS.1139 or (g.27472.CDS.1586 or g.27472.CDS.2400)

15. Hydrolysis of Glycylphenylalanine, EC 3.4.11.2
   Glycylphenylalanine + H2O <=> Glycine + L-phenylalanine  (cytosol)
   Genes: g.27472.CDS.332 or g.27472.CDS.1139 or (g.27472.CDS.2400 or g.27472.CDS.1586)

16. Hydrolysis of Prolylglycine, EC 3.4.13.18
   Glycylproline + H2O <=> Glycine + L-proline  (cytosol)
   Genes: g.27472.CDS.332 or g.27472.CDS.1139 or (g.27472.CDS.1586 or g.27472.CDS.2400)

17. Hydrolysis of Glycyl-L-tyrosine, EC 3.4.11.23
   Glycyl-L-tyrosine + H2O <=> Glycine + L-tyrosine  (cytosol)
   Genes: g.27472.CDS.332 or g.27472.CDS.1139 or (g.27472.CDS.2400 or g.27472.CDS.1586)

18. Gly-Cys aminopeptidase
   Gly-Cys + H2O => L-cysteine + Glycine  (cytosol)
   Genes: g.27472.CDS.332 or g.27472.CDS.1139 or (g.27472.CDS.2400 or g.27472.CDS.1586)

Subsystem: Peptide metabolism